One subsystem of EMBL GEMs Catellicoccus marimammalium M35 04 3, a genome-scale metabolic model of Catellicoccus marimammalium M35 04 3: 64 reactions and 29 genes.
The model file names no subsystems; reactions are grouped by the subsystem or pathway that their identifiers have in BiGG, VMH, KEGG or MetaCyc, so a group may be only a fragment of its pathway.

1. Adenylate kinase, EC 2.7.4.3
   AMP + ATP ⇌ 2 ADP  (cytosol)
   Genes: WP_009488080.1

2. Adenosine kinase, EC 2.7.1.74
   Adenosine + ATP → ADP + AMP + H+  (cytosol)
   Genes: WP_040388731.1

3. Cytosine deaminase, EC 3.5.4.1
   Cytosine + H+ + H2O → Ammonium + Uracil  (cytosol)
   Genes: WP_009491905.1

4. Deoxyuridine phosphorylase, EC 2.4.2.4
   Deoxyuridine + Phosphate ⇌ 2-Deoxy-D-ribose 1-phosphate + Uracil  (cytosol)
   Genes: WP_009492074.1

5. Purine-nucleoside phosphorylase (Deoxyadenosine), EC 2.4.2.1
   Deoxyadenosine + Phosphate ⇌ 2-Deoxy-D-ribose 1-phosphate + Adenine  (cytosol)
   Genes: WP_009490552.1 or WP_040388717.1

6. Purine-nucleoside phosphorylase (Deoxyguanosine), EC 2.4.2.4
   Deoxyguanosine + Phosphate ⇌ 2-Deoxy-D-ribose 1-phosphate + Guanine  (cytosol)
   Genes: WP_009490552.1 or WP_040388717.1

7. Purine-nucleoside phosphorylase (Deoxyinosine), EC 2.4.2.4
   Deoxyinosine + Phosphate ⇌ 2-Deoxy-D-ribose 1-phosphate + Hypoxanthine  (cytosol)
   Genes: WP_009490552.1 or WP_040388717.1

8. Thymidine phosphorylase, EC 2.4.2.4
   Phosphate + Thymidine ⇌ 2-Deoxy-D-ribose 1-phosphate + Thymine  (cytosol)
   Genes: WP_009492074.1

9. Hypoxanthine phosphoribosyltransferase (Hypoxanthine), EC 2.4.2.8
   Hypoxanthine + 5-Phospho-alpha-D-ribose 1-diphosphate → IMP + Diphosphate  (cytosol)
   Genes: WP_009488040.1

10. 5'-nucleotidase (IMP), EC 3.1.3.5
   H2O + IMP → Inosine + Phosphate  (cytosol)

11. Purine-nucleoside phosphorylase (Inosine), EC 2.4.2.15
   Inosine + Phosphate ⇌ Hypoxanthine + Alpha-D-Ribose 1-phosphate  (cytosol)
   Genes: WP_009490552.1 or WP_040388717.1

12. Purine-nucleoside phosphorylase (Adenosine), EC 2.4.2.1
   Adenosine + Phosphate ⇌ Adenine + Alpha-D-Ribose 1-phosphate  (cytosol)
   Genes: WP_009490552.1 or WP_040388717.1

13. Adenine phosphoribosyltransferase, EC 2.4.2.8
   Adenine + 5-Phospho-alpha-D-ribose 1-diphosphate → AMP + Diphosphate  (cytosol)
   Genes: WP_009489858.1 or WP_040388743.1

14. Purine-nucleoside phosphorylase (Guanosine), EC 2.4.2.15
   Guanosine + Phosphate ⇌ Guanine + Alpha-D-Ribose 1-phosphate  (cytosol)
   Genes: WP_009490552.1 or WP_040388717.1

15. Guanine phosphoribosyltransferase, EC 2.4.2.8
   Guanine + 5-Phospho-alpha-D-ribose 1-diphosphate → GMP + Diphosphate  (cytosol)
   Genes: WP_009488040.1 or WP_009489858.1 or WP_040388743.1

16. Guanylate kinase (GMP:ATP), EC 2.7.4.8
   ATP + GMP ⇌ ADP + GDP  (cytosol)
   Genes: WP_009488348.1

17. Purine-nucleoside phosphorylase (Xanthosine), EC 2.4.2.1
   Phosphate + Xanthosine ⇌ Alpha-D-Ribose 1-phosphate + Xanthine  (cytosol)
   Genes: WP_009490552.1 or WP_040388717.1

18. Pyrimidine-nucleoside phosphorylase (uracil), EC 2.4.2.3
   Phosphate + Uridine ⇌ Alpha-D-Ribose 1-phosphate + Uracil  (cytosol)
   Genes: WP_009492074.1

19. Uracil phosphoribosyltransferase, EC 2.4.2.9
   5-Phospho-alpha-D-ribose 1-diphosphate + Uracil → Diphosphate + UMP  (cytosol)
   Genes: WP_009488770.1 or WP_009489907.1

20. 5'-nucleotidase (UMP), EC 3.1.3.5
   H2O + UMP → Phosphate + Uridine  (cytosol)
   Genes: WP_083848937.1

21. Uridine kinase  ATPUridine, EC 2.7.1.48
   ATP + Uridine → ADP + H+ + UMP  (cytosol)
   Genes: WP_009489635.1

22. UMP kinase, EC 2.7.4.4
   ATP + UMP ⇌ ADP + UDP  (cytosol)
   Genes: WP_009488921.1 or WP_009490337.1

23. Uridine kinase (GTP:Uridine), EC 2.7.1.48
   GTP + Uridine → GDP + H+ + UMP  (cytosol)
   Genes: WP_009489635.1

24. Cytidine deaminase, EC 3.5.4.5
   Cytidine + H+ + H2O → Ammonium + Uridine  (cytosol)
   Genes: WP_009491321.1

25. ATP:cytidine 5'-phosphotransferase, EC 2.7.1.48
   ATP + Cytidine → ADP + CMP + H+  (cytosol)
   Genes: WP_009489635.1

26. Cytidine kinase (GTP), EC 2.7.1.48
   Cytidine + GTP → CMP + GDP + H+  (cytosol)
   Genes: WP_009489635.1

27. Cytidylate kinase (CMP), EC 2.7.4.25
   ATP + CMP ⇌ ADP + CDP  (cytosol)
   Genes: WP_009488921.1

28. Ribonucleoside-diphosphate reductase (CDP), EC 1.17.4.1
   CDP + Reduced thioredoxin → DCDP + H2O + Oxidized thioredoxin  (cytosol)
   Genes: WP_009488311.1 or (WP_009489885.1 and WP_009489886.1)

29. Cytidylate kinase (dCMP), EC 2.7.4.25
   ATP + DCMP ⇌ ADP + DCDP  (cytosol)
   Genes: WP_009488921.1

30. Nucleoside-diphosphate kinase (ATP:dCDP), EC 2.7.4.6
   ATP + DCDP ⇌ ADP + DCTP  (cytosol)

31. Deoxyadenylate kinase, EC 2.7.4.3
   ATP + DAMP ⇌ ADP + DADP  (cytosol)
   Genes: WP_009488080.1 or WP_009489974.1

32. GTP amine hydrolysis (spontaneous)
   GTP + H+ + H2O → Ammonium + XTP  (cytosol)
   Genes: none (spontaneous)

33. Nucleoside triphosphate pyrophosphorylase (xtp), EC 3.6.1.66
   H2O + XTP → H+ + Diphosphate + Xanthosine 5'-phosphate  (cytosol)
   Genes: WP_083848924.1

34. Nucleoside-diphosphate kinase (ATP:GDP), EC 2.7.4.6
   ATP + GDP ⇌ ADP + GTP  (cytosol)

35. Nucleoside-diphosphate kinase (ATP:UDP), EC 2.7.4.6
   ATP + UDP ⇌ ADP + UTP  (cytosol)

36. Ribonucleoside triphosphate reductase  UTP, EC 1.17.4.2
   Reduced thioredoxin + UTP → DUTP + H2O + Oxidized thioredoxin  (cytosol)
   Genes: WP_009489637.1

37. DUTP diphosphatase, EC 3.6.1.23
   DUTP + H2O → DUMP + H+ + Diphosphate  (cytosol)
   Genes: WP_009488499.1

38. 5'-nucleotidase (dUMP), EC 3.1.3.89
   DUMP + H2O → Deoxyuridine + Phosphate  (cytosol)
   Genes: WP_083848937.1

39. Deoxyuridine kinase (ATP:Deoxyuridine), EC 2.7.1.21
   ATP + Deoxyuridine → ADP + DUMP + H+  (cytosol)
   Genes: WP_009488766.1

40. Thymidylate synthase, EC 2.1.1.45
   DUMP + 5,10-Methylenetetrahydrofolate → 7,8-Dihydrofolate + DTMP  (cytosol)
   Genes: WP_009488583.1

41. DTMP kinase, EC 2.7.4.9
   ATP + DTMP ⇌ ADP + DTDP  (cytosol)
   Genes: WP_009491679.1

42. Nucleoside-diphosphate kinase (ATP:dTDP), EC 2.7.4.6
   ATP + DTDP ⇌ ADP + DTTP  (cytosol)

43. 5'-nucleotidase (dTMP), EC 3.1.3.89
   DTMP + H2O → Phosphate + Thymidine  (cytosol)
   Genes: WP_083848937.1

44. Thymidine kinase (ATP:thymidine), EC 2.7.1.21
   ATP + Thymidine → ADP + DTMP + H+  (cytosol)
   Genes: WP_009488766.1

45. Uridylate kinase (dUMP), EC 2.7.4.9
   ATP + DUMP ⇌ ADP + DUDP  (cytosol)
   Genes: WP_009488921.1 or WP_009490337.1 or WP_009491679.1

46. Nicotinate-nucleotide adenylyltransferase, EC 2.7.7.18
   ATP + H+ + Nicotinate D-ribonucleotide ⇌ Deamino-NAD+ + Diphosphate  (cytosol)
   Genes: WP_009490118.1

47. 5'-nucleotidase (dCMP), EC 3.1.3.89
   DCMP + H2O → Deoxycytidine + Phosphate  (cytosol)

48. Deoxycytidine deaminase, EC 3.5.4.5
   Deoxycytidine + H+ + H2O → Deoxyuridine + Ammonium  (cytosol)
   Genes: WP_009491321.1

49. Nucleoside-triphosphatase (ITP), EC 3.6.1.5
   H2O + ITP → H+ + IDP + Phosphate  (cytosol)
   Genes: WP_009488362.1

50. Nucleoside-triphosphatase (GTP), EC 3.6.5.6
   GTP + H2O → GDP + H+ + Phosphate  (cytosol)
   Genes: WP_009488362.1

51. Nucleoside-triphosphatase (CTP), EC 3.6.1.5
   CTP + H2O → CDP + H+ + Phosphate  (cytosol)
   Genes: WP_009488362.1

52. Ribonucleoside-diphosphate reductase (ADP), EC 1.17.4.1
   ADP + Reduced thioredoxin → DADP + H2O + Oxidized thioredoxin  (cytosol)
   Genes: WP_009488311.1

53. Ribonucleoside-diphosphate reductase (GDP), EC 1.17.4.1
   GDP + Reduced thioredoxin → DGDP + H2O + Oxidized thioredoxin  (cytosol)
   Genes: WP_009488311.1 or (WP_009489885.1 and WP_009489886.1)

54. Deoxyguanylate kinase (dGMP:ATP), EC 2.7.4.8
   ATP + DGMP ⇌ ADP + DGDP  (cytosol)
   Genes: WP_009488348.1

55. Nucleoside-diphosphate kinase (ATP:dGDP), EC 2.7.4.6
   ATP + DGDP ⇌ ADP + DGTP  (cytosol)

56. Nucleoside triphosphate pyrophosphorylase (dgtp), EC 3.6.1.19
   DGTP + H2O → DGMP + H+ + Diphosphate  (cytosol)

57. Ribonucleoside-diphosphate reductase (UDP), EC 1.17.4.1
   Reduced thioredoxin + UDP → DUDP + H2O + Oxidized thioredoxin  (cytosol)
   Genes: WP_009488311.1

58. Ribonucleoside triphosphate reductase  ATP, EC 1.17.4.2
   ATP + Reduced thioredoxin → DATP + H2O + Oxidized thioredoxin  (cytosol)
   Genes: WP_009489637.1

59. DATP amine hydrolysis (spontaneous)
   DATP + H+ + H2O → DITP + Ammonium  (cytosol)
   Genes: none (spontaneous)

60. Nucleoside triphosphate pyrophosphorylase (ditp), EC 3.6.1.66
   DITP + H2O → DIMP + H+ + Diphosphate  (cytosol)
   Genes: WP_083848924.1

61. 5'-nucleotidase (dIMP)
   DIMP + H2O → Deoxyinosine + Phosphate  (cytosol)

62. Ribonucleoside triphosphate reductase  GTP, EC 1.17.4.2
   GTP + Reduced thioredoxin → DGTP + H2O + Oxidized thioredoxin  (cytosol)
   Genes: WP_009489637.1

63. Ribonucleoside triphosphate reductase  CTP, EC 1.17.4.2
   CTP + Reduced thioredoxin → DCTP + H2O + Oxidized thioredoxin  (cytosol)
   Genes: WP_009489637.1

64. Xanthosine hydrolase, EC 3.2.2.1
   H2O + Xanthosine → D-Ribose + Xanthine  (cytosol)

Genes: WP_009488080.1, WP_040388731.1, WP_009489858.1, WP_040388743.1, WP_009491905.1, WP_009491321.1, WP_009489635.1, WP_009488921.1, WP_009489974.1, WP_009488348.1, WP_009491679.1, WP_009488766.1, WP_009492074.1, WP_009488499.1, WP_009488040.1, WP_009490118.1, WP_083848937.1, WP_009488362.1, WP_083848924.1, WP_009490552.1, WP_040388717.1, WP_009488311.1, WP_009489885.1, WP_009489886.1, WP_009489637.1, WP_009488583.1, WP_009490337.1, WP_009488770.1, WP_009489907.1

Subsystem: Nucleotide Salvage Pathway